One subsystem of Minicystis-rosea (paromita98/RECONSTRUCTION-OF-GENOME-SCALE-METABOLIC-MODEL), a genome-scale metabolic model of Minicystis rosea: 6 reactions and 2 genes.

1. fumarate reductase, EC 1.3.5.1
   Fumarate + Menaquinol 8 -> Succinate + Menaquinone 8  (cytosol)
   Genes: NZ_CP016211_1_10595290_10594667 or NZ_CP016211_1_7375714_7374044

2. fumarate reductase complex (i.e. FRD, involved in anaerobic respiration, repressed in aerobic respiration), EC 1.3.5.1
   Succinate + Ubiquinone-8 -> Fumarate + Ubiquinol-8  (cytosol)
   Genes: NZ_CP016211_1_10595290_10594667 or NZ_CP016211_1_7375714_7374044

3. fumarate reductase, EC 1.3.5.1
   Fumarate + 2-Demethylmenaquinol 8 -> Succinate + 2-Demethylmenaquinone 8  (cytosol)
   Genes: NZ_CP016211_1_10595290_10594667 or NZ_CP016211_1_7375714_7374044

4. Succinic dehydrogenase, EC 1.3.5.1
   Succinate + Ubiquinone-6 -> Fumarate + Ubiquinol-6  (cytosol)
   Genes: NZ_CP016211_1_10595290_10594667 or NZ_CP016211_1_7375714_7374044

5. succinate dehydrogenase (menaquinol 7:0 proton), EC 1.3.5.1
   Fumarate [cytosol] + mql7 [extracellular space] <-> Succinate [cytosol] + Menaquinone 7 [extracellular space]
   Genes: NZ_CP016211_1_10595290_10594667 or NZ_CP016211_1_7375714_7374044

6. succinate dehydrogenase (methylmenaquinol 7: 0proton), EC 1.3.5.1
   Fumarate [cytosol] + methymenaquinol 7 [extracellular space] -> Succinate [cytosol] + methylmenaquinone 7 [extracellular space]
   Genes: NZ_CP016211_1_10595290_10594667 or NZ_CP016211_1_7375714_7374044

Genes: NZ_CP016211_1_10595290_10594667, NZ_CP016211_1_7375714_7374044

Subsystem: hydrogen to fumarate electron transfer